EMBL GEMs Microbulbifer yueqingensis CGMCC 1 10658: Glycolysis / Gluconeogenesis
Organism: Microbulbifer yueqingensis CGMCC 1 10658
14 reactions and 22 genes.
The model file names no subsystems; reactions are grouped by the subsystem or pathway that their identifiers have in BiGG, VMH, KEGG or MetaCyc, so a group may be only a fragment of its pathway.

reaction | equation | compartment | EC | gene rule | PMID
ALCD2y: Alcohol dehydrogenase (ethanol, NADP) | Ethanol + NADP+ <=> Acetaldehyde + H+ + NADPH | cytosol | 1.1.1.1, 1.1.1.184, 1.1.1.2 | WP_091506503.1 or WP_091513760.1 | -
ENO: Enolase | D-Glycerate 2-phosphate <=> H2O + Phosphoenolpyruvate | cytosol | 4.2.1.11 | WP_091516229.1 | -
PYK: Pyruvate kinase | ADP + H+ + Phosphoenolpyruvate => ATP + Pyruvate | cytosol | 2.7.1.40 | WP_091511782.1 or WP_091515655.1 | -
PDH: Pyruvate dehydrogenase | CoA + NAD+ + Pyruvate => Acetyl-CoA + CO2 + NADH | cytosol | 2.3.1.12 | WP_091508206.1 and WP_091508209.1 and WP_091508733.1 | -
PPS: Phosphoenolpyruvate synthase | ATP + H2O + Pyruvate => AMP + 2 H+ + Phosphoenolpyruvate + Phosphate | cytosol | 2.7.9.2 | WP_091511865.1 or WP_091512049.1 | -
FBA: Fructose-bisphosphate aldolase | D-Fructose 1,6-bisphosphate <=> Dihydroxyacetone phosphate + Glyceraldehyde 3-phosphate | cytosol | 4.1.2.13 | WP_091515759.1 | -
TPI: Triose-phosphate isomerase | Dihydroxyacetone phosphate <=> Glyceraldehyde 3-phosphate | cytosol | 5.3.1.1 | WP_091509853.1 | -
F6PA: Fructose 6-phosphate aldolase | D-Fructose 6-phosphate <=> Dihydroxyacetone + Glyceraldehyde 3-phosphate | cytosol | 4.1.2 | - | -
GAPD: Glyceraldehyde-3-phosphate dehydrogenase | Glyceraldehyde 3-phosphate + NAD+ + Phosphate <=> 3-Phospho-D-glyceroyl phosphate + H+ + NADH | cytosol | 1.2.1.59 | WP_091509313.1 or WP_091512085.1 or WP_091512157.1 or WP_091513354.1 | -
GAPDi_nadp: Glyceraldehyde-3-phosphate dehydrogenase (NAD(P)+) (phosphorylating) | 3-Phospho-D-glyceroyl phosphate + H+ + NADPH => Glyceraldehyde 3-phosphate + NADP+ + Phosphate | cytosol | 1.2.1.59 | WP_091512085.1 or WP_091512157.1 | -
PGK: Phosphoglycerate kinase | 3-Phospho-D-glycerate + ATP <=> 3-Phospho-D-glyceroyl phosphate + ADP | cytosol | 2.7.2.3 | WP_091515755.1 | -
HEX1: Hexokinase (D-glucose:ATP) | ATP + D-Glucose => ADP + D-Glucose 6-phosphate + H+ | cytosol | 2.7.1.2 | WP_091515444.1 | -
PGI: Glucose-6-phosphate isomerase | D-Glucose 6-phosphate <=> D-Fructose 6-phosphate | cytosol | 5.3.1.9 | WP_091509200.1 | -
PGM: Phosphoglycerate mutase | D-Glycerate 2-phosphate <=> 3-Phospho-D-glycerate | cytosol | 5.4.2.12 | WP_091507299.1 or WP_091515632.1 or WP_091516265.1 | -

Genes: WP_091506503.1, WP_091513760.1, WP_091516229.1, WP_091515759.1, WP_091509313.1, WP_091512085.1, WP_091512157.1, WP_091513354.1, WP_091515444.1, WP_091508206.1, WP_091508209.1, WP_091508733.1, WP_091509200.1, WP_091515755.1, WP_091507299.1, WP_091515632.1, WP_091516265.1, WP_091511865.1, WP_091512049.1, WP_091511782.1, WP_091515655.1, WP_091509853.1